Polypeptide chain elongation in Brassica napus

Class: Protein biosynthesis. Proteins placed by automatic annotation (unreviewed entries).

Other members. Genes: BnaC04g03930D (GSBRNA2T00006177001, A0A078G1T8), BnaC05g43820D (GSBRNA2T00038904001, A0A078GN38), BnaC09g13110D (GSBRNA2T00050545001, A0A078H4R1), BnaA05g29470D (GSBRNA2T00059565001, A0A078HGM9), BnaA10g27720D (GSBRNA2T00069472001, A0A078HRG8), BnaA09g12770D (GSBRNA2T00086390001, A0A078I9U2), BnaCnng40680D (GSBRNA2T00036483001, A0A078J7H6)
